Organism: Solanum tuberosum
Source: MapMan bin assignment (Mercator4 v7, UniTato)

Genes assigned to this bin (1):
- Soltu.DM.01G050720

MapMan bin: Multi-process regulation > circadian clock system > day-time regulatory protein *(XCT)
Identifier: 27.1.6
Parent bin: Multi-process regulation > circadian clock system
